7-cyano-7-deazaguanine biosynthesis in Thiorhodovibrio frisius

Class: Purine metabolism. Proteins placed by automatic annotation (unreviewed entries).

Member: 6-carboxytetrahydropterin synthase (EC 4.1.2.50). Genes: Thi970DRAFT_03854 (H8Z4H3)
  7,8-dihydroneopterin 3'-triphosphate + H2O = 6-carboxy-5,6,7,8-tetrahydropterin + triphosphate + acetaldehyde + 2 H(+) [RHEA:27966]
Member: 7-carboxy-7-deazaguanine synthase (EC 4.3.99.3). Genes: queE (Thi970DRAFT_03855, H8Z4H4)
  6-carboxy-5,6,7,8-tetrahydropterin + H(+) = 7-carboxy-7-carbaguanine + NH4(+) [RHEA:27974]
Member: 7-cyano-7-deazaguanine synthase (EC 6.3.4.20). Genes: queC (Thi970DRAFT_03853, H8Z4H2)
  7-carboxy-7-carbaguanine + NH4(+) + 2 ATP = 7-cyano-7-carbaguanine + 2 AMP + 2 diphosphate + 2 H(+) [RHEA:27982]
